Organism: Mycolicibacterium rutilum. Proteins placed by automatic annotation (unreviewed entries).

Member: ribonucleoside-diphosphate reductase (EC 1.17.4.1). Genes: SAMN04489835_5165 (A0A1H6LG87), SAMN04489835_5182 (A0A1H6LQG3)
  a 2'-deoxyribonucleoside 5'-diphosphate + [thioredoxin]-disulfide + H2O = a ribonucleoside 5'-diphosphate + [thioredoxin]-dithiol [RHEA:23252]

Pathway: DNA replication (genetic information processing) in Mycolicibacterium rutilum.
